AGORA2 Cupriavidus metallidurans CH34: Fatty acid oxidation
Organism: Cupriavidus metallidurans CH34
8 reactions and 16 genes.

- Acetyl-CoA + Butanoyl-CoA ⇌ 3-Oxohexanoyl-CoA + CoA in the cytosol. acetyl-CoA C-acyltransferase (butanoyl-CoA) (r) (EC 2.3.1.16), encoded by (RMET_RS06865 or RMET_RS01960 or RMET_RS09275 or RMET_RS28155 or RMET_RS00545 or RMET_RS26405 or RMET_RS06840 or RMET_RS27780) or (RMET_RS26405 or RMET_RS06840 or RMET_RS22745 or RMET_RS27780 or RMET_RS28155 or RMET_RS28375 or RMET_RS01960 or RMET_RS28095 or RMET_RS19725 or RMET_RS06865 or RMET_RS19070).
- Acetyl-CoA + Hexanoyl-CoA (n-C6:0CoA) ⇌ 3-Oxooctanoyl-CoA + CoA in the cytosol. acetyl-CoA C-acyltransferase (hexanoyl-CoA) (r) (EC 2.3.1.16), encoded by RMET_RS01960 or RMET_RS09275 or RMET_RS06865 or RMET_RS26405 or RMET_RS06840 or RMET_RS27780 or RMET_RS28155 or RMET_RS00545.
- Acetyl-CoA + Octanoyl-CoA (n-C8:0CoA) ⇌ 3-Oxodecanoyl-CoA + CoA in the cytosol. acetyl-CoA C-acyltransferase (octanoyl-CoA) (r) (EC 2.3.1.16), encoded by RMET_RS06865 or RMET_RS01960 or RMET_RS09275 or RMET_RS00545 or RMET_RS28155 or RMET_RS26405 or RMET_RS06840 or RMET_RS27780.
- Acetyl-CoA + Decanoyl-CoA (n-C10:0CoA) ⇌ 3-Oxododecanoyl-CoA + CoA in the cytosol. acetyl-CoA C-acyltransferase (decanoyl-CoA) (r) (EC 2.3.1.16), encoded by RMET_RS06865 or RMET_RS09275 or RMET_RS01960 or RMET_RS28155 or RMET_RS00545 or RMET_RS27780 or RMET_RS26405 or RMET_RS06840.
- Acetyl-CoA + Dodecanoyl-CoA (n-C12:0CoA) ⇌ 3-Oxotetradecanoyl-CoA + CoA in the cytosol. acetyl-CoA C-acyltransferase (dodecanoyl-CoA) (r) (EC 2.3.1.16), encoded by RMET_RS27780 or RMET_RS26405 or RMET_RS06840 or RMET_RS28155 or RMET_RS00545 or RMET_RS09275 or RMET_RS01960 or RMET_RS06865.
- Acetyl-CoA + Tetradecanoyl-CoA (n-C14:0CoA) ⇌ 3-oxopalmitoyl-CoA(4-) + CoA in the cytosol. acetyl-CoA C-acyltransferase (tetradecanoyl-CoA) (r) (EC 2.3.1.16), encoded by RMET_RS28155 or RMET_RS00545 or RMET_RS06840 or RMET_RS26405 or RMET_RS27780 or RMET_RS06865 or RMET_RS01960 or RMET_RS09275.
- acyl carrier protein + Acetyl-CoA ⇌ Acetyl-ACP + CoA in the cytosol. Acetyl Coenzyme A Acp Transacylase (EC 2.3.1.38), encoded by RMET_RS12170 and RMET_RS12190.
- acyl carrier protein + Malonyl-CoA ⇌ CoA + Malonyl-[acyl-carrier protein] in the cytosol. Malonyl Coenzyme A-Acp Transacylase (EC 2.3.1.85), encoded by RMET_RS12185.